Organism: Oceanisphaera profunda SM1222, genome GCF_002157895.1 (Gammaproteobacteria); 12 of 14 orthologous groups of one pathway present.

- GlnS, Glutamyl-tRNA synthetase (COG0008; EC 6.1.1.17): CBP31_RS01810 (WP_087034607.1, 554 aa), CBP31_RS05830 (WP_087035385.1, 307 aa), CBP31_RS11490 (WP_087037396.1, 470 aa)
  tRNA(Glu) + L-glutamate + ATP = L-glutamyl-tRNA(Glu) + AMP + diphosphate
- HemA, Glutamyl-tRNA reductase (COG0373; EC 1.2.1.70): CBP31_RS12295 (WP_087037693.1, 419 aa)
  (S)-4-amino-5-oxopentanoate + tRNA(Glu) + NADP(+) = L-glutamyl-tRNA(Glu) + NADPH + H(+)
- HemL, Glutamate-1-semialdehyde aminotransferase (COG0001; EC 5.4.3.8): CBP31_RS05785 (WP_087035372.1, 428 aa)
  (S)-4-amino-5-oxopentanoate = 5-aminolevulinate
- HemB, Delta-aminolevulinic acid dehydratase (porphobilinogen synthase) (COG0113; EC 4.2.1.24): CBP31_RS09020 (WP_087036509.1, 350 aa)
  2 5-aminolevulinate = porphobilinogen + 2 H2O + H(+)
- HemC, Porphobilinogen deaminase (COG0181; EC 2.5.1.61): CBP31_RS07705 (WP_087036031.1, 309 aa)
  4 porphobilinogen + H2O = hydroxymethylbilane + 4 NH4(+)
- HemD, Uroporphyrinogen-III synthase (COG1587; EC 4.2.1.75): CBP31_RS07700 (WP_087036029.1, 252 aa)
  hydroxymethylbilane = uroporphyrinogen III + H2O
- HemE, Uroporphyrinogen-III decarboxylase (COG0407; EC 4.1.1.37): CBP31_RS10725 (WP_087037165.1, 355 aa)
  uroporphyrinogen III + 4 H(+) = coproporphyrinogen III + 4 CO2
- HemF, Coproporphyrinogen III oxidase, oxygen-dependent (COG0408; EC 1.3.3.3): CBP31_RS09390 (WP_087036676.1, 302 aa)
  coproporphyrinogen III + O2 + 2 H(+) = protoporphyrinogen IX + 2 CO2 + 2 H2O
- HemN, Coproporphyrinogen III oxidase, SAM-dependent (COG0635; EC 1.3.98.3): CBP31_RS04980 (WP_087035142.1, 381 aa), CBP31_RS07945 (WP_087036130.1, 457 aa)
  coproporphyrinogen III + 2 S-adenosyl-L-methionine = protoporphyrinogen IX + 2 5'-deoxyadenosine + 2 L-methionine + 2 CO2
- FldA, Protoporphyrinogen IX dehydrogenase (menaquionone) (COG0716; EC 1.3.5.3): CBP31_RS01785 (WP_087034602.1, 175 aa), CBP31_RS04915 (WP_087035131.1, 171 aa), CBP31_RS13365 (WP_087038104.1, 146 aa)
  protoporphyrinogen IX + 3 a quinone = protoporphyrin IX + 3 a quinol
- HemH, Protoheme ferro-lyase (ferrochelatase) (COG0276; EC 4.99.1.1): CBP31_RS01200 (WP_087034502.1, 326 aa)
- CysG2, Siroheme synthase (precorrin-2 oxidase/ferrochelatase domain) (COG1648; EC 1.3.1.76): CBP31_RS05905 (WP_087035409.1, 469 aa)
  precorrin-2 + NAD(+) = sirohydrochlorin + NADH + 2 H(+)
Not found in this genome: HemY (COG1232), HemJ (COG1981)

Pathway or system: Heme biosynthesis.
